# Tryptophan metabolism - Fomitiporia mediterranea
KEGG pathway fme00380
Organism: Fomitiporia mediterranea (Eukaryotes > Fungi > Basidiomycetes > Agaricomycetes)
The steps and any description are KEGG's general ones. This genome's genes are matched to them by orthology.
Class: Metabolism > Amino acid metabolism

Tryptophan metabolism, tryptophan => kynurenine => 2-aminomuconate (module M00038, partly present):
Step 1: L-Tryptophan => L-Formylkynurenine. L-Tryptophan + Oxygen <=> L-Formylkynurenine (R00678, EC 1.13.11.52). Catalysed by indoleamine 2,3-dioxygenase: FOMMEDRAFT_164852, FOMMEDRAFT_29270.
Step 2: L-Formylkynurenine => L-Kynurenine. Reaction R01959. No gene is listed for this step.
Step 3: L-Kynurenine => 3-Hydroxy-L-kynurenine. L-Kynurenine + Oxygen + NADPH + H+ <=> 3-Hydroxy-L-kynurenine + NADP+ + H2O (R01960, EC 1.14.13.9). Catalysed by kynurenine 3-monooxygenase: FOMMEDRAFT_18056.
Step 4: 3-Hydroxy-L-kynurenine => 3-Hydroxyanthranilate. Reaction R02668. No gene is listed for this step.
Step 5: 3-Hydroxyanthranilate => 2-Amino-3-carboxymuconate semialdehyde. 3-Hydroxyanthranilate + Oxygen <=> 2-Amino-3-carboxymuconate semialdehyde (R02665, EC 1.13.11.6). Catalysed by 3-hydroxyanthranilate 3,4-dioxygenase: FOMMEDRAFT_116978.
Step 6: 2-Amino-3-carboxymuconate semialdehyde => 2-Aminomuconate semialdehyde. 2-Amino-3-carboxymuconate semialdehyde <=> 2-Aminomuconate semialdehyde + CO2 (R04323, EC 4.1.1.45). Catalysed by aminocarboxymuconate-semialdehyde decarboxylase: FOMMEDRAFT_125601.
Step 7: 2-Aminomuconate semialdehyde => 2-Aminomuconate. Reaction R03889. No gene is listed for this step.

Further reactions:
- 5-Hydroxy-L-tryptophan => Serotonin. 5-Hydroxy-L-tryptophan <=> Serotonin + CO2 (R02701, EC 4.1.1.28). Catalysed by aromatic-L-amino-acid/L-tryptophan decarboxylase: FOMMEDRAFT_171270.
- L-Tryptophan => Tryptamine. L-Tryptophan <=> Tryptamine + CO2 (R00685, EC 4.1.1.105, 4.1.1.28). Catalysed by aromatic-L-amino-acid/L-tryptophan decarboxylase: FOMMEDRAFT_171270.
- 3-Hydroxyanthranilate => Cinnavalininate. 2 3-Hydroxyanthranilate + 4 Oxygen <=> Cinnavalininate + 2 Superoxide + 2 Hydrogen peroxide + 2 H+ (R02670, EC 1.11.1.6). Catalysed by catalase: FOMMEDRAFT_167553, FOMMEDRAFT_74816.
- Indole-3-acetaldehyde => Indole-3-acetate. Indole-3-acetaldehyde + NAD+ + H2O <=> Indole-3-acetate + NADH + H+ (R02678, EC 1.2.1.3). Catalysed by aldehyde dehydrogenase (NAD+): FOMMEDRAFT_105503, FOMMEDRAFT_147108, FOMMEDRAFT_19857, FOMMEDRAFT_21482, FOMMEDRAFT_89325; aldehyde dehydrogenase family 7 member A1: FOMMEDRAFT_109130.
- (Indol-3-yl)acetamide => Indole-3-acetate. (Indol-3-yl)acetamide + H2O <=> Indole-3-acetate + Ammonia (R03096, EC 3.5.1.4). Catalysed by amidase: FOMMEDRAFT_106231, FOMMEDRAFT_112521, FOMMEDRAFT_142762, FOMMEDRAFT_19141, FOMMEDRAFT_29115, FOMMEDRAFT_87886.
- L-Tryptophan => Indolepyruvate. L-Tryptophan + 2-Oxoglutarate <=> Indolepyruvate + L-Glutamate (R00684, EC 2.6.1.27). Catalysed by tryptophan aminotransferase: FOMMEDRAFT_165688, FOMMEDRAFT_25327.
- L-Kynurenine => 4-(2-Aminophenyl)-2,4-dioxobutanoate. L-Kynurenine + 2-Oxoglutarate <=> 4-(2-Aminophenyl)-2,4-dioxobutanoate + L-Glutamate (R01956, EC 2.6.1.7). Catalysed by kynurenine aminotransferase: FOMMEDRAFT_135437.
- 3-Hydroxy-L-kynurenine => 4-(2-Amino-3-hydroxyphenyl)-2,4-dioxobutanoate. 3-Hydroxy-L-kynurenine + 2-Oxoglutarate <=> 4-(2-Amino-3-hydroxyphenyl)-2,4-dioxobutanoate + L-Glutamate (R04171, EC 2.6.1.7). Catalysed by kynurenine aminotransferase: FOMMEDRAFT_135437.
- 2-Oxoadipate => Glutaryl-CoA. 2-Oxoadipate + CoA + NAD+ <=> Glutaryl-CoA + CO2 + NADH + H+ (R01933, EC 1.2.1.-). Catalysed by dihydrolipoyl dehydrogenase: FOMMEDRAFT_120573; 2-oxoglutarate dehydrogenase E2 component (dihydrolipoamide succinyltransferase): FOMMEDRAFT_129588; 2-oxoadipate dehydrogenase E1 component: FOMMEDRAFT_142811.
- Glutaryl-CoA => Crotonoyl-CoA. Glutaryl-CoA + Electron-transferring flavoprotein <=> Crotonoyl-CoA + Reduced electron-transferring flavoprotein + CO2 (R02488, EC 1.3.8.6). Catalysed by glutaryl-CoA dehydrogenase: FOMMEDRAFT_112379, FOMMEDRAFT_136459.
- Crotonoyl-CoA => (S)-3-Hydroxybutanoyl-CoA. (S)-3-Hydroxybutanoyl-CoA <=> Crotonoyl-CoA + H2O (R03026, EC 4.2.1.17). Catalysed by enoyl-CoA hydratase: FOMMEDRAFT_20514.
- Acetoacetyl-CoA => Acetyl-CoA. 2 Acetyl-CoA <=> CoA + Acetoacetyl-CoA (R00238, EC 2.3.1.9). Catalysed by acetyl-CoA C-acetyltransferase: FOMMEDRAFT_126181.
- 5-Hydroxy-L-tryptophan => 5-Hydroxyindolepyruvate. 5-Hydroxy-L-tryptophan + 2-Oxoglutarate <=> 5-Hydroxyindolepyruvate + L-Glutamate (R02700, EC 2.6.1.27). Catalysed by tryptophan aminotransferase: FOMMEDRAFT_165688, FOMMEDRAFT_25327.
- 5-Hydroxy-L-tryptophan => 5-Hydroxy-N-formylkynurenine. 5-Hydroxy-L-tryptophan + Oxygen <=> 5-Hydroxy-N-formylkynurenine (R02702, EC 1.13.11.52). Catalysed by indoleamine 2,3-dioxygenase: FOMMEDRAFT_164852, FOMMEDRAFT_29270.
- 5-Hydroxykynurenine => 5-Hydroxykynurenamine. 5-Hydroxykynurenamine + CO2 <=> 5-Hydroxykynurenine (R04909, EC 4.1.1.28). Catalysed by aromatic-L-amino-acid/L-tryptophan decarboxylase: FOMMEDRAFT_171270.
- 5-Hydroxyindoleacetaldehyde => 5-Hydroxyindoleacetate. 5-Hydroxyindoleacetaldehyde + NAD+ + H2O <=> 5-Hydroxyindoleacetate + H+ + NADH (R04903, EC 1.2.1.3). Catalysed by aldehyde dehydrogenase (NAD+): FOMMEDRAFT_105503, FOMMEDRAFT_147108, FOMMEDRAFT_19857, FOMMEDRAFT_21482, FOMMEDRAFT_89325; aldehyde dehydrogenase family 7 member A1: FOMMEDRAFT_109130.
- Serotonin => Formyl-5-hydroxykynurenamine. Serotonin + Oxygen <=> Formyl-5-hydroxykynurenamine (R02909, EC 1.13.11.52). Catalysed by indoleamine 2,3-dioxygenase: FOMMEDRAFT_164852, FOMMEDRAFT_29270.
- Melatonin => Formyl-N-acetyl-5-methoxykynurenamine. Melatonin + Oxygen <=> Formyl-N-acetyl-5-methoxykynurenamine (R03628, EC 1.13.11.52). Catalysed by indoleamine 2,3-dioxygenase: FOMMEDRAFT_164852, FOMMEDRAFT_29270.
- Melatonin => 6-Hydroxymelatonin. Melatonin + [Reduced NADPH---hemoprotein reductase] + Oxygen <=> 6-Hydroxymelatonin + [Oxidized NADPH---hemoprotein reductase] + H2O (R03629, EC 1.14.14.1). Catalysed by cytochrome P450 / NADPH-cytochrome P450 reductase: FOMMEDRAFT_107452.

Other genes on the map:
- FOMMEDRAFT_169725: PLP-dependent transferase [K00838; EC 2.6.1.57, 2.6.1.39, 2.6.1.27, 2.6.1.5]
- FOMMEDRAFT_61360: L-tyrosine:2-oxoglutarate aminotransferase [K00838; EC 2.6.1.57, 2.6.1.39, 2.6.1.27, 2.6.1.5]
